Organism: Calamus simplicifolius
Source: MapMan bin assignment (PLAZA 5.0)

Genes assigned to this bin (1):
- CALSI_Maker00041634

MapMan bin: Phytohormone action > auxin > biosynthesis > indole-3-acetamide (IAM) pathway > indole-3-acetamide hydrolase
Identifier: 11.2.1.2.1
Parent bin: Phytohormone action > auxin > biosynthesis > indole-3-acetamide (IAM) pathway
